Porphyrin metabolism - Halomonas huangheensis
KEGG pathway hhu00860
Organism: Halomonas huangheensis (Prokaryotes > Bacteria > other Gammaproteobacteria > Halomonas)
Derived from the reference map by orthology, which does not show that the pathway is active here.
Class: Metabolism > Metabolism of cofactors and vitamins

[Heme biosynthesis, plants and bacteria, glutamate => heme (module M00121, complete in this genome)]
Step 1: L-Glutamate => L-Glutamyl-tRNA(Glu). tRNA(Glu) + L-Glutamate + ATP <=> L-Glutamyl-tRNA(Glu) + Diphosphate + AMP (R05578, EC 6.1.1.17). Catalysed by glutamyl-tRNA synthetase: AR456_05715.
Step 2: L-Glutamyl-tRNA(Glu) => (S)-4-Amino-5-oxopentanoate. L-Glutamyl-tRNA(Glu) + NADPH + H+ <=> (S)-4-Amino-5-oxopentanoate + tRNA(Glu) + NADP+ (R04109, EC 1.2.1.70). Catalysed by glutamyl-tRNA reductase: AR456_12410.
Step 3: (S)-4-Amino-5-oxopentanoate => 5-Aminolevulinate. 5-Aminolevulinate <=> (S)-4-Amino-5-oxopentanoate (R02272, EC 5.4.3.8). Catalysed by glutamate-1-semialdehyde 2,1-aminomutase: AR456_20680.
Step 4: 5-Aminolevulinate => Porphobilinogen. 2 5-Aminolevulinate <=> Porphobilinogen + 2 H2O (R00036, EC 4.2.1.24). Catalysed by porphobilinogen synthase: AR456_02960.
Step 5: Porphobilinogen => Hydroxymethylbilane. 4 Porphobilinogen + H2O <=> Hydroxymethylbilane + 4 Ammonia (R00084, EC 2.5.1.61). Catalysed by hydroxymethylbilane synthase: AR456_00950.
Step 6: Hydroxymethylbilane => Uroporphyrinogen III. Hydroxymethylbilane <=> Uroporphyrinogen III + H2O (R03165, EC 4.2.1.75). Catalysed by uroporphyrinogen-III synthase: AR456_00955.
Step 7: Uroporphyrinogen III => Coproporphyrinogen III. Uroporphyrinogen III <=> Coproporphyrinogen III + 4 CO2 (R03197, EC 4.1.1.37). Catalysed by uroporphyrinogen decarboxylase: hemE (AR456_00535).
Step 8: Coproporphyrinogen III => Protoporphyrinogen IX. Coproporphyrinogen III + Oxygen <=> Protoporphyrinogen IX + 2 CO2 + 2 H2O (R03220, EC 1.3.3.3). Catalysed by coproporphyrinogen III oxidase: AR456_16415. Alternatively: Coproporphyrinogen III + 2 S-Adenosyl-L-methionine <=> Protoporphyrinogen IX + 2 CO2 + 2 L-Methionine + 2 5'-Deoxyadenosine (R06895, EC 1.3.98.3). Catalysed by oxygen-independent coproporphyrinogen III oxidase: AR456_19595.
Step 9: Protoporphyrinogen IX => Protoporphyrin. Protoporphyrinogen IX + 3 Acceptor <=> Protoporphyrin + 3 Reduced acceptor (R12605, EC 1.3.99.-). Catalysed by protoporphyrinogen IX oxidase: AR456_20670.
Step 10: Protoporphyrin => Heme. Protoporphyrin + Fe2+ <=> Heme + 2 H+ (R00310, EC 4.98.1.1). Catalysed by protoporphyrin/coproporphyrin ferrochelatase: hemH (AR456_04330).

[Cobalamin biosynthesis, aerobic, uroporphyrinogen III => precorrin 2 => cobyrinate a,c-diamide (module M00925, complete in this genome)]
Step 1: Uroporphyrinogen III => Precorrin 2. 2 S-Adenosyl-L-methionine + Uroporphyrinogen III <=> 2 S-Adenosyl-L-homocysteine + Precorrin 2 (R03194, EC 2.1.1.107). Catalysed by uroporphyrin-III C-methyltransferase: AR456_14030, AR456_08405; uroporphyrin-III C-methyltransferase: AR456_00965.
Step 2: Precorrin 2 => Precorrin 3A. S-Adenosyl-L-methionine + Precorrin 2 <=> S-Adenosyl-L-homocysteine + Precorrin 3A + H+ (R03948, EC 2.1.1.130). Catalysed by precorrin-2/cobalt-factor-2 C20-methyltransferase: AR456_07005.
Step 3: Precorrin 3A => Precorrin 3B. Precorrin 3A + Oxygen + NADH + H+ <=> Precorrin 3B + NAD+ + H2O (R05217, EC 1.14.13.83). Catalysed by precorrin-3B synthase: AR456_06995.
Step 4: Precorrin 3B => Precorrin 4. S-Adenosyl-L-methionine + Precorrin 3B <=> S-Adenosyl-L-homocysteine + Precorrin 4 (R05180, EC 2.1.1.131). Catalysed by precorrin-3B C17-methyltransferase / cobalt-factor III methyltransferase: AR456_07010.
Step 5: Precorrin 4 => Precorrin 5. S-Adenosyl-L-methionine + Precorrin 4 <=> S-Adenosyl-L-homocysteine + Precorrin 5 (R05181, EC 2.1.1.133). Catalysed by precorrin-4/cobalt-precorrin-4 C11-methyltransferase: AR456_07030.
Step 6: Precorrin 5 => Precorrin 6X. Precorrin 6X + Acetate + S-Adenosyl-L-homocysteine <=> Precorrin 5 + S-Adenosyl-L-methionine + H2O (R05219, EC 2.1.1.152). Catalysed by precorrin-6A synthase: AR456_07035.
Step 7: Precorrin 6X => Precorrin 6Y. Precorrin 6Y + NADP+ <=> Precorrin 6X + NADPH + H+ (R05150, EC 1.3.1.54). Catalysed by precorrin-6A/cobalt-precorrin-6A reductase: AR456_07015.
Step 8: Precorrin 6Y => Precorrin 8X. 2 S-Adenosyl-L-methionine + Precorrin 6Y <=> 2 S-Adenosyl-L-homocysteine + Precorrin 8X + CO2 (R05149, EC 2.1.1.132). Catalysed by precorrin-6B C5,15-methyltransferase / cobalt-precorrin-6B C5,C15-methyltransferase: AR456_07020.
Step 9: Precorrin 8X <=> Hydrogenobyrinate (R05177, EC 5.4.99.61). Catalysed by precorrin-8X/cobalt-precorrin-8 methylmutase: cobH (AR456_07000).
Step 10: Hydrogenobyrinate => Hydrogenobyrinate a,c diamide. Hydrogenobyrinate + 2 L-Glutamine + 2 ATP + 2 H2O <=> Hydrogenobyrinate a,c diamide + 2 Orthophosphate + 2 L-Glutamate + 2 ADP (R05224, EC 6.3.5.9). Catalysed by cobyrinic acid a,c-diamide synthase: AR456_06980.
Step 11: Hydrogenobyrinate a,c diamide => Cob(II)yrinate a,c diamide. Hydrogenobyrinate a,c diamide + Cobalt ion + ATP + H2O <=> Cob(II)yrinate a,c diamide + Orthophosphate + ADP + H+ (R05227, EC 6.6.1.2). Catalysed by cobaltochelatase CobN: AR456_06990; cobaltochelatase CobS: AR456_13595; cobaltochelatase CobT: AR456_13600.

[Cobalamin biosynthesis, cobyrinate a,c-diamide => cobalamin (module M00122, complete in this genome)]
Step 1: Cob(II)yrinate a,c diamide => Adenosyl cobyrinate a,c diamide. 2 ATP + 2 Cob(II)yrinate a,c diamide + [Reduced NADPH---hemoprotein reductase] <=> 2 Triphosphate + 2 Adenosyl cobyrinate a,c diamide + [Oxidized NADPH---hemoprotein reductase] (R12184, EC 2.5.1.17). Catalysed by cob(I)alamin adenosyltransferase: AR456_12825, AR456_14280.
Step 2: Adenosyl cobyrinate a,c diamide => Adenosyl cobyrinate hexaamide. Adenosyl cobyrinate a,c diamide + 4 L-Glutamine + 4 ATP + 4 H2O <=> Adenosyl cobyrinate hexaamide + 4 L-Glutamate + 4 Orthophosphate + 4 ADP (R05225, EC 6.3.5.10). Catalysed by adenosylcobyric acid synthase: AR456_12820.
Step 3: Adenosyl cobyrinate hexaamide => Adenosyl cobinamide. ATP + Adenosyl cobyrinate hexaamide + (R)-1-Aminopropan-2-ol <=> ADP + Orthophosphate + Adenosyl cobinamide (R07302, EC 6.3.1.10). Catalysed by adenosylcobinamide-phosphate synthase: AR456_12875.
Step 4: Adenosyl cobinamide => Adenosyl cobinamide phosphate. Adenosyl cobinamide + ATP <=> Adenosyl cobinamide phosphate + ADP (R05221, EC 2.7.1.156). Catalysed by adenosylcobinamide kinase / adenosylcobinamide-phosphate guanylyltransferase: AR456_12865, AR456_12850. Alternatively: Adenosyl cobinamide + GTP <=> Adenosyl cobinamide phosphate + GDP (R06558, EC 2.7.1.156). Catalysed by adenosylcobinamide kinase / adenosylcobinamide-phosphate guanylyltransferase: AR456_12865, AR456_12850.
- Alternative to steps 3-4: Adenosyl cobyrinate hexaamide => Adenosyl cobinamide phosphate. Adenosyl cobyrinate hexaamide + D-1-Aminopropan-2-ol O-phosphate + ATP <=> Adenosyl cobinamide phosphate + ADP + Orthophosphate (R06529, EC 6.3.1.10). Catalysed by adenosylcobinamide-phosphate synthase: AR456_12875.
Step 5: Adenosyl cobinamide phosphate => Adenosine-GDP-cobinamide. Adenosyl cobinamide phosphate + GTP <=> Adenosine-GDP-cobinamide + Diphosphate (R05222, EC 2.7.7.62). Catalysed by adenosylcobinamide kinase / adenosylcobinamide-phosphate guanylyltransferase: AR456_12865, AR456_12850.
Step 6: New starting compound: Dimethylbenzimidazole => N1-(5-Phospho-alpha-D-ribosyl)-5,6-dimethylbenzimidazole. Nicotinate D-ribonucleotide + Dimethylbenzimidazole <=> Nicotinate + N1-(5-Phospho-alpha-D-ribosyl)-5,6-dimethylbenzimidazole + H+ (R04148, EC 2.4.2.21). Catalysed by nicotinate-nucleotide--dimethylbenzimidazole phosphoribosyltransferase: AR456_12880.
Step 7: N1-(5-Phospho-alpha-D-ribosyl)-5,6-dimethylbenzimidazole => alpha-Ribazole. N1-(5-Phospho-alpha-D-ribosyl)-5,6-dimethylbenzimidazole + H2O <=> alpha-Ribazole + Orthophosphate (R04594, EC 3.1.3.73). Catalysed by alpha-ribazole phosphatase: AR456_12855.
Step 8: Adenosine-GDP-cobinamide + alpha-Ribazole => Cobamide coenzyme. Cobamide coenzyme + GMP <=> Adenosine-GDP-cobinamide + alpha-Ribazole (R05223, EC 2.7.8.26). Catalysed by adenosylcobinamide-GDP ribazoletransferase: AR456_12860.

[Cobalamin biosynthesis, anaerobic, uroporphyrinogen III => sirohydrochlorin => cobyrinate a,c-diamide (module M00924, partly present)]
Step 1: Uroporphyrinogen III => Precorrin 2. Reaction R03194 (AR456_14030, AR456_08405, AR456_00965), as in step 1 of module M00925.
Step 2: Precorrin 2 => Sirohydrochlorin. Reaction R03947. No gene is listed for this step.
Step 3: Sirohydrochlorin => Cobalt-sirohydrochlorin. Sirohydrochlorin + Cobalt ion <=> Cobalt-sirohydrochlorin + 2 H+ (R05807, EC 4.99.1.3). Catalysed by sirohydrochlorin cobaltochelatase: AR456_01940.
Step 4: Cobalt-sirohydrochlorin => Cobalt-factor III. Cobalt-sirohydrochlorin + S-Adenosyl-L-methionine <=> Cobalt-factor III + S-Adenosyl-L-homocysteine (R05808, EC 2.1.1.151). Catalysed by precorrin-2/cobalt-factor-2 C20-methyltransferase: AR456_07005.
Step 5: Cobalt-factor III => Cobalt-precorrin 4. S-Adenosyl-L-methionine + Cobalt-factor III + Reduced acceptor <=> S-Adenosyl-L-homocysteine + Cobalt-precorrin 4 + Acceptor (R11580, EC 2.1.1.272). Catalysed by precorrin-3B C17-methyltransferase / cobalt-factor III methyltransferase: AR456_07010.
Step 6: Cobalt-precorrin 4 => Cobalt-precorrin 5A. Cobalt-precorrin 4 + S-Adenosyl-L-methionine <=> Cobalt-precorrin 5A + S-Adenosyl-L-homocysteine (R05810, EC 2.1.1.271). Catalysed by precorrin-4/cobalt-precorrin-4 C11-methyltransferase: AR456_07030.
Step 7: Cobalt-precorrin 5A => Cobalt-precorrin 5B. Cobalt-precorrin 5A + H2O <=> Cobalt-precorrin 5B + Acetaldehyde (R07772, EC 3.7.1.12). Catalysed by cobalt-precorrin 5A hydrolase: AR456_07025.
Step 8: Cobalt-precorrin 5B => Cobalt-precorrin 6. Reaction R07773. No gene is listed for this step.
Step 9: Cobalt-precorrin 6 => Cobalt-dihydro-precorrin 6. Cobalt-precorrin 6 + NADH + H+ <=> Cobalt-dihydro-precorrin 6 + NAD+ (R05812, EC 1.3.1.106). Catalysed by precorrin-6A/cobalt-precorrin-6A reductase: AR456_07015.
Step 10: Cobalt-dihydro-precorrin 6 => Cobalt-precorrin 7. Cobalt-dihydro-precorrin 6 + S-Adenosyl-L-methionine <=> Cobalt-precorrin 7 + S-Adenosyl-L-homocysteine + CO2 (R07774, EC 2.1.1.196). Catalysed by precorrin-6B C5,15-methyltransferase / cobalt-precorrin-6B C5,C15-methyltransferase: AR456_07020.
Step 11: Cobalt-precorrin 7 => Cobalt-precorrin 8. Cobalt-precorrin 7 + S-Adenosyl-L-methionine <=> Cobalt-precorrin 8 + S-Adenosyl-L-homocysteine (R07775, EC 2.1.1.289). Catalysed by precorrin-6B C5,15-methyltransferase / cobalt-precorrin-6B C5,C15-methyltransferase: AR456_07020.
Step 12: Cobalt-precorrin 8 <=> Cobyrinate (R05814, EC 5.4.99.60). Catalysed by precorrin-8X/cobalt-precorrin-8 methylmutase: cobH.
Step 13: Cobyrinate => Cob(II)yrinate a,c diamide. Cobyrinate + 2 L-Glutamine + 2 ATP + 2 H2O <=> Cob(II)yrinate a,c diamide + 2 L-Glutamate + 2 ADP + 2 Orthophosphate (R05815, EC 6.3.5.11). Catalysed by cobyrinic acid a,c-diamide synthase: AR456_06980.

[Further reactions]
- Coproporphyrin III => Fe-coproporphyrin III. Fe-coproporphyrin III + 2 H+ <=> Coproporphyrin III + Fe2+ (R11329, EC 4.99.1.9). Catalysed by protoporphyrin/coproporphyrin ferrochelatase: hemH.
- Cob(I)yrinate a,c diamide => Adenosyl cobyrinate a,c diamide. Cob(I)yrinate a,c diamide + ATP <=> Adenosyl cobyrinate a,c diamide + Triphosphate (R05220, EC 2.5.1.17). Catalysed by cob(I)alamin adenosyltransferase: AR456_12825, AR456_14280.
- Uroporphyrinogen I => Coproporphyrinogen I. Uroporphyrinogen I <=> Coproporphyrinogen I + 4 CO2 (R04972, EC 4.1.1.37). Catalysed by uroporphyrinogen decarboxylase: hemE.
- Protoporphyrin => Magnesium protoporphyrin. ATP + Protoporphyrin + Magnesium cation + H2O <=> ADP + Orthophosphate + Magnesium protoporphyrin + 2 H+ (R03877, EC 6.6.1.1). Catalysed by magnesium chelatase subunit D: AR456_06975.
- Fe2+ => Fe3+. Oxygen + 4 Fe2+ + 4 H+ <=> 4 Fe3+ + 2 H2O (R00078, EC 1.16.3.1). Catalysed by bacterioferritin: AR456_03545, AR456_16505.
- Heme => Heme O. Heme + H2O + trans,trans-Farnesyl diphosphate <=> Heme O + Diphosphate (R07411, EC 2.5.1.141). Catalysed by heme o synthase: AR456_10640, AR456_13635.
- Heme O => Heme A. Heme O + H2O + 2 Acceptor <=> Heme A + 2 Reduced acceptor (R07412, EC 1.17.99.9). Catalysed by heme a synthase: AR456_10645.
- Cob(I)alamin => Cobamide coenzyme. ATP + Cob(I)alamin <=> Triphosphate + Cobamide coenzyme (R01492, EC 2.5.1.17). Catalysed by cob(I)alamin adenosyltransferase: AR456_12825, AR456_14280.
- Cobinamide => Adenosyl cobinamide. ATP + Cobinamide <=> Triphosphate + Adenosyl cobinamide (R07268, EC 2.5.1.17). Catalysed by cob(I)alamin adenosyltransferase: AR456_12825, AR456_14280.

[Modules complete in this genome]
- Heme biosynthesis, plants and bacteria, glutamate => heme (M00121)
- Cobalamin biosynthesis, cobyrinate a,c-diamide => cobalamin (M00122)
- Cobalamin biosynthesis, aerobic, uroporphyrinogen III => precorrin 2 => cobyrinate a,c-diamide (M00925)
